Organism: Zea mays
Source: MapMan bin assignment (PLAZA 5.0)

Genes assigned to this bin (3):
- LOC100281211 (DNA-binding protein)
- LOC103632127 (pentatricopeptide repeat-containing protein At1g80270, mitochondrial)
- LOC103650031 (pentatricopeptide repeat-containing protein At1g80270, mitochondrial)

MapMan bin: RNA processing > organelle machinery > RNA modification > C-to-U RNA editing > PPR-type RNA editing factor activities > RNA editing factor (POCO)
Identifier: 16.11.3.3.4.20
Parent bin: RNA processing > organelle machinery > RNA modification > C-to-U RNA editing > PPR-type RNA editing factor activities
